One subsystem of EMBL GEMs Romboutsia timonensis Marseille P326, a genome-scale metabolic model of Romboutsia timonensis Marseille P326: 7 reactions and 6 genes.
The model file names no subsystems; reactions are grouped by the subsystem or pathway that their identifiers have in BiGG, VMH, KEGG or MetaCyc, so a group may be only a fragment of its pathway.

reaction | equation | compartment | EC | gene rule | PMID
Formate-tetrahydrofolate ligase | ATP + Formate + 5,6,7,8-Tetrahydrofolate => 10-Formyltetrahydrofolate + ADP + Phosphate | cytosol | 6.3.4.3 | BN7997_RS02260 or BN7997_RS03065 | -
Methenyltetrahydrofolate cyclohydrolase | H2O + 5,10-Methenyltetrahydrofolate <=> 10-Formyltetrahydrofolate + H+ | cytosol | 3.5.4.9 | BN7997_RS02260 or BN7997_RS03070 or BN7997_RS03075 | -
Glycolaldehyde dehydrogenase | Glycolaldehyde + H2O + Nicotinamide adenine dinucleotide => Glycolate + 2 H+ + Nicotinamide adenine dinucleotide - reduced | cytosol | 1.2.1.21 | - | -
2-amino-4-hydroxy-6-hydroxymethyldihydropteridine diphosphokinase | ATP + 2 Amino 4 hydroxy 6 hydroxymethyl 7 8 dihydropteridine => AMP + H+ + 2 Amino 4 hydroxy 6 hydroxymethyl 7 8 dihydropteridine diphosphate | cytosol | - | folK | -
Dihydropteroate synthase | 4-Aminobenzoate + 2 Amino 4 hydroxy 6 hydroxymethyl 7 8 dihydropteridine diphosphate => Dihydropteroate + Diphosphate | cytosol | 2.5.1.15 | folP | -
Methylenetetrahydrofolate dehydrogenase (NADP) | 5,10-Methylenetetrahydrofolate + Nicotinamide adenine dinucleotide phosphate <=> 5,10-Methenyltetrahydrofolate + Nicotinamide adenine dinucleotide phosphate - reduced | cytosol | 1.5.1.5 | BN7997_RS02260 or BN7997_RS03075 | -
Methylenetetrahydrofolate dehydrogenase  NAD | 5,10-Methylenetetrahydrofolate + Nicotinamide adenine dinucleotide => 5,10-Methenyltetrahydrofolate + Nicotinamide adenine dinucleotide - reduced | cytosol | 1.5.1.15 | BN7997_RS02260 | -

Genes: folP, BN7997_RS02260, BN7997_RS03065, folK, BN7997_RS03070, BN7997_RS03075

Subsystem: Folate Metabolism